L-homocysteine biosynthesis in Luteibacter rhizovicinus

Class: Amino-acid biosynthesis. Proteins placed by automatic annotation (unreviewed entries).

Sub-pathway: L-homocysteine from S-adenosyl-L-homocysteine
Step 1 of 1: adenosylhomocysteinase (EC 3.13.2.1). Genes: ahcY (EC912_102308, A0A4R3YTW7)
  S-adenosyl-L-homocysteine + H2O = L-homocysteine + adenosine [RHEA:21708]
